L-homocysteine biosynthesis in Leptospira ilyithenensis

Class: Amino-acid biosynthesis. Proteins placed by automatic annotation (unreviewed entries).

Sub-pathway: L-homocysteine from S-adenosyl-L-homocysteine
Step 1 of 1: adenosylhomocysteinase (EC 3.13.2.1). Genes: ahcY (EHS11_01230, A0A4R9LVL9)
  S-adenosyl-L-homocysteine + H2O = L-homocysteine + adenosine [RHEA:21708]
